Amino sugar and nucleotide sugar metabolism - Loa loa (eye worm)
KEGG pathway loa00520
Organism: Loa loa (eye worm) (Eukaryotes > Animals > other Ecdysozoa > Nematodes)
Projected from a reference pathway through KEGG orthologs, so not all of it need apply to this organism.
Class: Metabolism > Carbohydrate metabolism

[UDP-GlcNAc biosynthesis, eukaryotes, Fru-6P => UDP-GlcNAc (module M00892, complete in this genome)]
1. D-Fructose 6-phosphate => D-Glucosamine 6-phosphate. L-Glutamine + D-Fructose 6-phosphate <=> L-Glutamate + D-Glucosamine 6-phosphate (R00768, EC 2.6.1.16). Catalysed by glutamine---fructose-6-phosphate transaminase (isomerizing): LOAG_03315.
2. D-Glucosamine 6-phosphate => N-Acetyl-D-glucosamine 6-phosphate. Acetyl-CoA + D-Glucosamine 6-phosphate <=> CoA + N-Acetyl-D-glucosamine 6-phosphate (R02058, EC 2.3.1.4). Catalysed by glucosamine-phosphate N-acetyltransferase: LOAG_01661.
3. N-Acetyl-D-glucosamine 6-phosphate <=> N-Acetyl-alpha-D-glucosamine 1-phosphate (R08193, EC 5.4.2.3). Catalysed by phosphoacetylglucosamine mutase: LOAG_03926.
4. N-Acetyl-alpha-D-glucosamine 1-phosphate => UDP-N-acetyl-alpha-D-glucosamine. UTP + N-Acetyl-alpha-D-glucosamine 1-phosphate <=> Diphosphate + UDP-N-acetyl-alpha-D-glucosamine (R00416, EC 2.7.7.23). Catalysed by UDP-N-acetylglucosamine/UDP-N-acetylgalactosamine diphosphorylase: LOAG_00239.

[UDP-Glc biosynthesis, Glc => UDP-Glc (module M00549, complete in this genome)]
1. alpha-D-Glucose => alpha-D-Glucose 6-phosphate. ATP + alpha-D-Glucose <=> ADP + alpha-D-Glucose 6-phosphate (R01786, EC 2.7.1.1). Catalysed by hexokinase: LOAG_00481, LOAG_01379, LOAG_05652.
2. alpha-D-Glucose 6-phosphate <=> D-Glucose 1-phosphate. D-Glucose 1-phosphate <=> alpha-D-Glucose 6-phosphate (R00959, EC 5.4.2.2). Catalysed by phosphoglucomutase: LOAG_02183; phosphoglucomutase / phosphopentomutase: LOAG_03474.
3. D-Glucose 1-phosphate <=> UDP-glucose. UTP + D-Glucose 1-phosphate <=> Diphosphate + UDP-glucose (R00289, EC 2.7.7.9). Catalysed by UTP--glucose-1-phosphate uridylyltransferase: LOAG_06817, LOAG_08596.

[GDP-Man biosynthesis, Man => GDP-Man (module M01015, complete in this genome)]
1. D-Mannose => D-Mannose 6-phosphate. ATP + D-Mannose <=> ADP + D-Mannose 6-phosphate (R01326, EC 2.7.1.1). Catalysed by hexokinase: LOAG_00481, LOAG_01379, LOAG_05652.
2. D-Mannose 6-phosphate <=> D-Mannose 1-phosphate (R01818, EC 5.4.2.8). Catalysed by phosphomannomutase: LOAG_11718.
3. D-Mannose 1-phosphate <=> GDP-mannose. GTP + D-Mannose 1-phosphate <=> Diphosphate + GDP-mannose (R00885, EC 2.7.7.13). Catalysed by mannose-1-phosphate guanylyltransferase: LOAG_08356, LOAG_13550.

[UDP-Xyl/L-Ara biosynthesis, UDP-Glc => UDP-Xyl => UDP-L-Ala (module M00997, partly present)]
1. UDP-glucose => UDP-glucuronate. UDP-glucose + H2O + 2 NAD+ <=> UDP-glucuronate + 2 NADH + 2 H+ (R00286, EC 1.1.1.22). Catalysed by UDPglucose 6-dehydrogenase: LOAG_05356.
2. UDP-glucuronate => UDP-D-xylose. UDP-glucuronate <=> UDP-D-xylose + CO2 (R01384, EC 4.1.1.35). Catalysed by UDP-glucuronate decarboxylase: LOAG_00123.
3. UDP-D-xylose <=> UDP-L-arabinose. Reaction R01473. No gene is listed for this step.

[Further reactions]
- N-Acetyl-alpha-D-galactosamine 1-phosphate <=> UDP-N-acetyl-D-galactosamine. UTP + N-Acetyl-alpha-D-galactosamine 1-phosphate <=> Diphosphate + UDP-N-acetyl-D-galactosamine (R10183, EC 2.7.7.83). Catalysed by UDP-N-acetylglucosamine/UDP-N-acetylgalactosamine diphosphorylase: LOAG_00239.
- N-Acetyl-D-glucosamine => N-Acetyl-D-glucosamine 6-phosphate. ATP + N-Acetyl-D-glucosamine <=> ADP + N-Acetyl-D-glucosamine 6-phosphate (R01201, EC 2.7.1.59). Catalysed by N-acetylglucosamine kinase: LOAG_03863.
- D-Fructose 6-phosphate <=> D-Mannose 6-phosphate. D-Mannose 6-phosphate <=> D-Fructose 6-phosphate (R00772, EC 5.3.1.8). Catalysed by mannose-6-phosphate isomerase: LOAG_01312, LOAG_01345.
- UDP-glucose <=> UDP-alpha-D-galactose (R00291, EC 5.1.3.2). Catalysed by UDP-glucose 4-epimerase: LOAG_00131.
- UDP-N-acetyl-alpha-D-glucosamine => Chitin. UDP-N-acetyl-alpha-D-glucosamine + Chitin <=> UDP + Chitin (R02335, EC 2.4.1.16). Catalysed by chitin synthase: LOAG_17877, LOAG_18720.
- Chitin => N-Acetyl-D-glucosamine. Chitin + H2O <=> N-Acetyl-D-glucosamine + Chitin (R01206, EC 3.2.1.14). Catalysed by chitinase: LOAG_09042, LOAG_12924, LOAG_14219.
- D-Glucosamine => D-Glucosamine 6-phosphate. ATP + D-Glucosamine <=> ADP + D-Glucosamine 6-phosphate (R01961, EC 2.7.1.1). Catalysed by hexokinase: LOAG_00481, LOAG_01379, LOAG_05652.
- Chitin => Chitobiose. Chitin + H2O <=> Chitobiose + Chitin (R02334, EC 3.2.1.14). Catalysed by chitinase: LOAG_09042, LOAG_12924, LOAG_14219.
- Chitobiose => N-Acetyl-D-glucosamine. Chitobiose + H2O <=> 2 N-Acetyl-D-glucosamine (R00022, EC 3.2.1.52). Catalysed by hexosaminidase: LOAG_09152.
- alpha-D-Glucose 6-phosphate <=> beta-D-Fructose 6-phosphate (R02740, EC 5.3.1.9). Catalysed by glucose-6-phosphate isomerase: LOAG_17859.
- alpha-D-Glucose 6-phosphate <=> D-Fructose 6-phosphate (R13199, EC 5.3.1.9). Catalysed by glucose-6-phosphate isomerase: LOAG_17859.
- D-Fructose => D-Fructose 6-phosphate. ATP + D-Fructose <=> ADP + D-Fructose 6-phosphate (R00760, EC 2.7.1.1). Catalysed by hexokinase: LOAG_00481, LOAG_01379, LOAG_05652.
- N-Acetyl-D-galactosamine => N-Acetyl-alpha-D-galactosamine 1-phosphate. N-Acetyl-D-galactosamine + ATP <=> N-Acetyl-alpha-D-galactosamine 1-phosphate + ADP (R08967, EC 2.7.1.157). Catalysed by N-acetylgalactosamine kinase: LOAG_04522.

[Compounds on the reference map, across all species]
UDP-glucose; D-Glucose; UDP-N-acetyl-alpha-D-glucosamine; UDP-alpha-D-galactose; D-Fructose 6-phosphate; D-Fructose; GDP-mannose; D-Glucose 1-phosphate; CMP-N-acetylneuraminate; N-Acetyl-D-glucosamine; D-Mannose; UDP-glucuronate; D-Xylose; UDP-D-xylose; D-Glucuronate; UDP-N-acetyl-D-galactosamine; D-Arabinose; L-Arabinose; alpha-D-Glucose; N-Acetylneuraminate; D-Mannose 6-phosphate; GDP-L-fucose; D-Glucosamine; D-Galacturonate; D-Glucosamine 6-phosphate; N-Acetyl-D-glucosamine 6-phosphate; GDP-glucose; alpha-D-Galactose 1-phosphate; Chitin; ADP-glucose; CDP-glucose; UDP-D-galacturonate; D-Mannose 1-phosphate; N-Acetyl-D-mannosamine; alpha-D-Glucose 6-phosphate; Pectin; Chitosan; UDP-L-arabinose; GDP-D-mannuronate; alpha-D-Galactose; Ferricytochrome b5; Ferrocytochrome b5; L-Fucose; UDP-N-acetylmuramate; N-Acetyl-D-galactosamine; UDP-N-acetyl-D-mannosamine; CDP-4-dehydro-6-deoxy-D-glucose; GDP-4-dehydro-6-deoxy-D-mannose; UDP-apiose; Chitobiose; CDP-abequose; UDP-L-rhamnose; GDP-L-galactose; 1,4-beta-D-Xylan; Arabinan; N-Acetylmuramate; GDP-6-deoxy-D-talose; L-Fucose 1-phosphate; GDP-6-deoxy-D-mannose; N-Glycoloyl-neuraminate; CDP-3,6-dideoxy-D-glucose; CDP-3,6-dideoxy-D-mannose; CMP-N-glycoloylneuraminate; UDP-alpha-D-galactofuranose; beta-L-Arabinose 1-phosphate; 1-Phospho-alpha-D-galacturonate; UDP-4-dehydro-6-deoxy-D-glucose; N-Acetyl-D-mannosamine 6-phosphate; CDP-4-dehydro-3,6-dideoxy-D-glucose; N-Acetyl-alpha-D-glucosamine 1-phosphate; UDP-N-acetyl-2-amino-2-deoxy-D-glucuronate; UDP-2-acetamido-4-dehydro-2,6-dideoxyglucose; UDP-2-acetamido-4-amino-2,4,6-trideoxy-alpha-D-glucose; UDP-N-acetyl-3-(1-carboxyvinyl)-D-glucosamine; D-Glucuronate 1-phosphate; D-Glucosaminide; alpha-D-Glucosamine 1-phosphate; UDP-N-acetyl-D-mannosaminouronate; N-Acetylneuraminate 9-phosphate; D-Galactosamine 6-phosphate; UDP-6-sulfoquinovose; UDP-N-acetyl-D-galactosaminuronic acid; GDP-L-gulose; UDP-L-Ara4N; UDP-L-Ara4FN; UDP-L-Ara4O; Undecaprenyl phosphate alpha-L-Ara4FN; Undecaprenyl phosphate alpha-L-Ara4N; alpha-D-Arabinopyranose 1-phosphate; N-Acetylmuramic acid 6-phosphate; GDP-D-arabinopyranose; CDP-4-dehydro-3,6-dideoxy-D-glucose epimer; CDP-ascarylose; UDP-4-keto-rhamnose; N-Acetyl-alpha-D-galactosamine 1-phosphate; UDP-L-arabinofuranose; UDP-2,3-diacetamido-2,3-dideoxy-alpha-D-glucuronate; UDP-2,3-diacetamido-2,3-dideoxy-alpha-D-mannuronate; 1,6-Anhydro-N-acetyl-beta-muramate; UDP-2-acetamido-2,6-dideoxy-beta-L-arabino-hexos-4-ulose; UDP-4-amino-4,6-dideoxy-N-acetyl-beta-L-altrosamine; UDP-2,4-bis(acetamido)-2,4,6-trideoxy-beta-L-altropyranose; 2,4-Bis(acetamido)-2,4,6-trideoxy-beta-L-altropyranose; Pseudaminic acid; CMP-pseudaminic acid; UDP-N,N'-diacetylbacillosamine; UDP-2-acetamido-3-amino-2,3-dideoxy-alpha-D-glucuronate; UDP-2-acetamido-2-deoxy-alpha-D-ribo-hex-3-uluronate; N,N'-Diacetyllegionaminate; CMP-N,N'-diacetyllegionaminate; 2,4-Diacetamido-2,4,6-trideoxy-D-mannopyranose; GDP-4-amino-4,6-dideoxy-alpha-D-mannose; GDP-4-acetamido-4,6-dideoxy-alpha-D-mannose; 3-Deoxy-D-glycero-D-galacto-non-2-ulopyranosonate; N-Acetylmuramic acid alpha-1-phosphate; 3-Deoxy-D-glycero-D-galacto-non-2-ulopyranosonate 9-phosphate; CMP-3-deoxy-D-glycero-D-galacto-non-2-ulopyranosonate; alpha-D-Galactosamine 1-phosphate

[Modules complete in this genome]
- UDP-Glc biosynthesis, Glc => UDP-Glc (M00549)
- UDP-GlcNAc biosynthesis, eukaryotes, Fru-6P => UDP-GlcNAc (M00892)
- UDP-GlcNAc biosynthesis, GlcNAc => UDP-GlcNAc (M01003)
- GDP-Man biosynthesis, Man => GDP-Man (M01015)
- GDP-Man biosynthesis, Fru-6P => GDP-Man (M01000)

[Related pathways]
- Glycolysis / Gluconeogenesis; Pentose and glucuronate interconversions; Fructose and mannose metabolism; Galactose metabolism; Ascorbate and aldarate metabolism; Starch and sucrose metabolism; N-Glycan biosynthesis
